Organism: Immundisolibacter cernigliae. Proteins placed by automatic annotation (unreviewed entries).

Sub-pathway: N(2)-acetyl-L-ornithine from L-glutamate
Step 2 of 4: acetylglutamate kinase (EC 2.7.2.8). Genes: argB (PG2T_12135, A0A1B1YVN4)
  N-acetyl-L-glutamate + ATP = N-acetyl-L-glutamyl 5-phosphate + ADP [RHEA:14629]
Step 3 of 4: N-acetyl-gamma-glutamyl-phosphate reductase (EC 1.2.1.38). Genes: argC (PG2T_07110, A0A1B1YT61)
  N-acetyl-L-glutamate 5-semialdehyde + phosphate + NADP(+) = N-acetyl-L-glutamyl 5-phosphate + NADPH + H(+) [RHEA:21588]
Step 4 of 4: acetylornithine transaminase (EC 2.6.1.11). Genes: argD (PG2T_08750, A0A1B1YTU4)
  N(2)-acetyl-L-ornithine + 2-oxoglutarate = N-acetyl-L-glutamate 5-semialdehyde + L-glutamate [RHEA:18049]

Sub-pathway: carbamoyl phosphate from bicarbonate
Step 1 of 1: carbamoyl-phosphate synthase (glutamine-hydrolyzing) (EC 6.3.5.5); carbamoyl-phosphate synthase (ammonia) (EC 6.3.4.16). Genes: carB (PG2T_03360, A0A1B1YRE2)
  hydrogencarbonate + L-glutamine + 2 ATP + H2O = carbamoyl phosphate + L-glutamate + 2 ADP + phosphate + 2 H(+) [RHEA:18633]
  hydrogencarbonate + NH4(+) + 2 ATP = carbamoyl phosphate + 2 ADP + phosphate + 2 H(+) [RHEA:18029]

Sub-pathway: L-arginine from L-ornithine and carbamoyl phosphate
Step 2 of 3: argininosuccinate synthase (EC 6.3.4.5). Genes: argG (PG2T_01870, A0A1B1YQJ6)
  L-citrulline + L-aspartate + ATP = 2-(N(omega)-L-arginino)succinate + AMP + diphosphate + H(+) [RHEA:10932]
Step 3 of 3: argininosuccinate lyase (EC 4.3.2.1). Genes: argH (PG2T_12490, A0A1B1YVW0)
  2-(N(omega)-L-arginino)succinate = fumarate + L-arginine [RHEA:24020]

Pathway: L-arginine biosynthesis (amino-acid biosynthesis) in Immundisolibacter cernigliae.
